Thiamine metabolism in Rudanella lutea DSM 19387
Subsystem of AGORA2 Rudanella lutea DSM 19387, a genome-scale metabolic model of Rudanella lutea DSM 19387, version 2.01. It holds 5 reactions and 13 genes.

1. thiazole phosphate synthesis (THZPSN)
   ATP + L-cysteine + 1-deoxy-D-xylulose 5-phosphate + L-tyrosine -> 4-Hydroxy-benzyl alcohol + 4-Methyl-5-(2-phosphoethyl)-thiazole + L-alanine + AMP + CO2 + H2O + H+ + Diphosphate  (cytosol)
   Genes: (g.29244.CDS.3862 or g.29244.CDS.4133) and unknown genes and (g.29244.CDS.1226 or g.29244.CDS.1905 or g.29244.CDS.1758 or g.29244.CDS.3857 or g.29244.CDS.3093 or g.29244.CDS.1928) and unknown gene

2. Thiamin Pyrophosphokinase (Ec 2.7.6.2) (TMDPK)
   ATP + Thiamin -> AMP + H+ + Thiamine diphosphate  (cytosol)
   Genes: g.29244.CDS.4213

3. thiamine kinase (TMK), EC 2.7.1.89
   ATP + Thiamin -> ADP + H+ + Thiamin monophosphate  (cytosol)

4. thiamine-phosphate kinase (TMPK), EC 2.7.4.16
   ATP + Thiamin monophosphate -> ADP + Thiamine diphosphate  (cytosol)
   Genes: g.29244.CDS.1907

5. thiaminase (TMN), EC 3.5.99.2
   H2O + Thiamin -> 4-Amino-5-hydroxymethyl-2-methylpyrimidine + 4-Methyl-5-(2-hydroxyethyl)-thiazole + H+  (cytosol)
   Genes: g.29244.CDS.49 or g.29244.CDS.3097 or g.29244.CDS.3536

Genes: g.29244.CDS.3862, g.29244.CDS.4133, g.29244.CDS.1226, g.29244.CDS.1905, g.29244.CDS.1758, g.29244.CDS.3857, g.29244.CDS.3093, g.29244.CDS.1928, g.29244.CDS.4213, g.29244.CDS.49, g.29244.CDS.3097, g.29244.CDS.3536, g.29244.CDS.1907